Pyruvate metabolism in Shewanella colwelliana ATCC 39565
Subsystem of EMBL GEMs Shewanella colwelliana ATCC 39565, a genome-scale metabolic model of Shewanella colwelliana ATCC 39565. It holds 12 reactions and 14 genes.
The model file names no subsystems; reactions are grouped by the subsystem or pathway that their identifiers have in BiGG, VMH, KEGG or MetaCyc, so a group may be only a fragment of its pathway.

reaction | equation | compartment | EC | gene rule | PMID
ACKr: Acetate kinase | Acetate + ATP <-> Acetyl phosphate + ADP | cytosol | 2.7.2.15 | WP_028762373.1 or WP_028765430.1 | -
PTAr: Phosphotransacetylase | Acetyl-CoA + Phosphate <-> Acetyl phosphate + CoA | cytosol | 2.3.1.8 | pta [WP_028765431_1] | -
ACS: Acetyl-CoA synthetase | Acetate + ATP + CoA -> Acetyl-CoA + AMP + Diphosphate | cytosol | 6.2.1.1 | WP_028764775.1 | -
ACALD: Acetaldehyde dehydrogenase (acetylating) | Acetaldehyde + CoA + NAD+ <-> Acetyl-CoA + H+ + NADH | cytosol | 1.2.1.10 | WP_028761914.1 | -
ADHEr: Acetaldehyde dehydrogenase | Acetyl-CoA + 2 H+ + 2 NADH -> CoA + Ethanol + 2 NAD+ | cytosol | - | WP_028761914.1 | -
ALCD2x: Alcohol dehydrogenase (ethanol) | Ethanol + NAD+ <-> Acetaldehyde + H+ + NADH | cytosol | 1.1.1.71 | WP_028761914.1 or WP_028761957.1 or WP_028762915.1 or WP_028764783.1 | -
ALCD2ir: Alcohol dehydrogenase  reverse rxn  acetaldehyde   ethanol | Acetaldehyde + H+ + NADH -> Ethanol + NAD+ | cytosol | 1.1.1.71 | WP_028761957.1 or WP_028762915.1 | -
ALR3: Aldose reductase (acetol) | Acetol + H+ + NADPH -> (S)-Propane-1,2-diol + NADP+ | cytosol | - | WP_028761957.1 | -
LDH_D: D-lactate dehydrogenase | D-Lactate + NAD+ <-> H+ + NADH + Pyruvate | cytosol | 1.1.1.28 | WP_028762471.1 | -
PFL: Pyruvate formate lyase | CoA + Pyruvate -> Acetyl-CoA + Formate | cytosol | 2.3.1.54 | WP_028765427.1 or (WP_028765427.1 and WP_028765428.1) | -
NAabcO: Sodium transport out via ABC system | ATP [cytosol] + H2O [cytosol] + Sodium [cytosol] -> ADP [cytosol] + H+ [cytosol] + Phosphate [cytosol] + Sodium [extracellular space] | several | 3.6.3.15, 3.6.3.7 | WP_028764356.1 and WP_028764357.1 | -
OAADC: Oxaloacetate decarboxylase | H+ + Oxaloacetate -> CO2 + Pyruvate | cytosol | 4.1.1.3 | WP_028765049.1 | -

Genes: WP_028761914.1, WP_028762373.1, WP_028765430.1, WP_028764775.1, WP_028761957.1, WP_028762915.1, WP_028764783.1, WP_028762471.1, WP_028764356.1, WP_028764357.1, WP_028765049.1, WP_028765427.1, WP_028765428.1, pta